Proline degradation in Auritidibacter NML130574

Genome GCF_003185725.2 (Actinomycetota); 2 of 2 orthologous groups present.

- AdhE, Succinate-semialdehyde dehydrogenase (COG1012; EC 1.2.1.16): DCC27_RS00815 (WP_110100191.1, 494 aa), DCC27_RS01485 (WP_110098634.1, 507 aa), DCC27_RS05765 (WP_110110405.1, 499 aa), DCC27_RS07700 (WP_110110784.1, 460 aa), DCC27_RS07985 (WP_110099134.1, 459 aa), DCC27_RS08820 (WP_246840076.1, 464 aa), DCC27_RS10315 (WP_110110427.1, 502 aa), DCC27_RS10355 (WP_110099069.1, 471 aa), DCC27_RS11260 (WP_110110613.1, 1185 aa), DCC27_RS11325 (WP_110110618.1, 1134 aa)
  (1) succinate semialdehyde + NADP(+) + H2O = succinate + NADPH + 2 H(+). (2) succinate semialdehyde + NAD(+) + H2O = succinate + NADH + 2 H(+)
- PutA, Proline dehydrogenase (COG0506; EC 1.5.5.2): DCC27_RS11260 (WP_110110613.1, 1185 aa)
  L-proline + a quinone = (S)-1-pyrroline-5-carboxylate + a quinol + H(+)
